PAIP2B: predicted functional interactions
Reactome functional interaction network. Organism: Homo sapiens.

PAIP2B has a predicted functional interaction (classifier score) with PAIP1 (0.89), PAIP2 (0.94).